Glycerolipid metabolism in unclassified Gemmiger (metagenomic species pangenome msp_0418)
Subsystem of Gut microbiome atlas model msp_0418, a genome-scale metabolic model of unclassified Gemmiger (metagenomic species pangenome msp_0418). It holds 9 reactions.
The model file names no subsystems; reactions are grouped by the subsystem or pathway that their identifiers have in BiGG, VMH, KEGG or MetaCyc, so a group may be only a fragment of its pathway.

reaction | equation | compartment | EC | gene rule | PMID
rxn00763: Glycerol:NAD+ oxidoreductase | NADH + H+ + D-Glyceraldehyde → NAD + Glycerol | cytosol | 1.1.1.1, 1.1.1.2, 1.1.1.21, 1.1.1.72 | - | -
rxn00615: ATP:glycerol 3-phosphotransferase | ATP + Glycerol → ADP + Glycerol-3-phosphate | cytosol | 2.7.1.30 | - | -
rxn05901: acyl-CoA:sn-glycerol-3-phosphate 1-O-acyltransferase | Glycerol-3-phosphate + Acyl-CoA → CoA + 1-Acyl-sn-glycerol 3-phosphate | cytosol | 2.3.1.15 | - | -
rxn06140: 1-acylglycerol-3-phosphate O-acyltransferase | 1-Acyl-sn-glycerol 3-phosphate + Acyl-CoA → CoA + 1,2-diacyl-sn-glycerol 3-phosphate | cytosol | 2.3.1.51 | - | -
rxn00765: Glycerol:NADP+ oxidoreductase | NADPH + H+ + D-Glyceraldehyde → NADP + Glycerol | cytosol | 1.1.1.1, 1.1.1.2, 1.1.1.21, 1.1.1.72 | - | -
rxn06139: ATP:1,2-diacylglycerol 3-phosphotransferase | ATP + 1,2-Diacyl-sn-glycerol → ADP + 1,2-diacyl-sn-glycerol 3-phosphate | cytosol | 2.7.1.107 | - | -
rxn06217: 1,2-Diacyl-sn-glycerol acylhydrolase | H2O + 1,2-Diacyl-sn-glycerol → Carboxylic acid + H+ + Glyceride | cytosol | 3.1.1.3, 3.1.1.79 | - | -
rxn07172: UDP-sulfoquinovose:diacylglycerol alpha-D-sulfoquinovosyltransferase | UDP-6-sulfoquinovose + 1,2-Diacyl-sn-glycerol ⇌ UDP + SQDG | cytosol | 2.4.1.- | - | -
rxn11609: Digalactosyl-diacylglycerol galactohydrolase | H2O + DGDG → Galactose + MGDG | cytosol | 3.2.1.22 | - | -